N-acetylmuramate degradation in Cognatundibacterium oligocarboniphilum

Class: Amino-sugar metabolism. Proteins placed by automatic annotation (unreviewed entries).

Member: N-acetylmuramic acid 6-phosphate etherase (EC 4.2.1.126). Genes: murQ (HV832_05850, A0A850QCQ1)
  N-acetyl-D-muramate 6-phosphate + H2O = N-acetyl-D-glucosamine 6-phosphate + (R)-lactate [RHEA:26410]
